Organism: Musa acuminata
Source: MapMan bin assignment (PLAZA 5.0)

Genes assigned to this bin (3):
- Ma05_g30030
- Ma06_g33800
- Ma09_g05050

MapMan bin: RNA processing > RNA surveillance > mRNA deadenylation-dependent decay > XRN4-exoribonuclease cofactor (LARP1)
Identifier: 16.4.2.4
Parent bin: RNA processing > RNA surveillance > mRNA deadenylation-dependent decay
